Purine metabolism in Flavobacterium xueshanense CGMCC 1 9227
Subsystem of EMBL GEMs Flavobacterium xueshanense CGMCC 1 9227, a genome-scale metabolic model of Flavobacterium xueshanense CGMCC 1 9227. It holds 3 reactions and 2 genes.
The model file names no subsystems; reactions are grouped by the subsystem or pathway that their identifiers have in BiGG, VMH, KEGG or MetaCyc, so a group may be only a fragment of its pathway.

1. Allantoin transport in via proton symport (ALLTNt2r)
   Allantoin [extracellular space] + H+ [extracellular space] <-> Allantoin [cytosol] + H+ [cytosol]

2. Deoxyadenosine kinase (DADNK), EC 2.7.1.76
   ATP + Deoxyadenosine -> ADP + DAMP + H+  (cytosol)
   Genes: WP_091204248.1

3. Deoxyguanosine kinase (DGNSK), EC 2.7.1.113, 2.7.1.145, 2.7.1.74
   ATP + Deoxyguanosine -> ADP + DGMP + H+  (cytosol)
   Genes: WP_091202746.1